Cytoskeleton in muscle cells - Tyto alba (Barn owl)
KEGG pathway tala04820
Organism: Tyto alba (Barn owl) (Eukaryotes > Animals > Birds > Strigiformes)
Genes are placed on KEGG's reference pathway by orthology. The organism may not use every step.
Class: Cellular Processes > Cell motility

## Genes
- COL1A2 (104355795): collagen alpha-2(I) chain isoform X1 [K06236]
- COL3A1 (104356835): collagen alpha-1(III) chain [K19720]
- COL5A2 (104358053): collagen alpha-2(V) chain [K19721]
- COL11A1 (104358332): collagen alpha-1(XI) chain isoform X1 [K19721]
- COL27A1 (104361242): collagen alpha-1(XXVII) chain [K19721]
- COL5A1 (104365540): collagen alpha-1(V) chain isoform X1 [K19721]
- COL24A1 (104367249): collagen alpha-1(XXIV) chain isoform X1 [K19721]
- COL5A3 (116963065): LOW QUALITY PROTEIN: collagen alpha-3(V) chain [K19721]
- 116963432: collagen alpha-1(I) chain-like isoform X1 [K19721]
- COL9A1 (104360035): collagen alpha-1(IX) chain isoform X1 [K08131]
- COL9A3 (104364912): collagen alpha-3(IX) chain [K08131]
- COL9A2 (116961895): collagen alpha-2(IX) chain [K08131]
- DCN (104367535): decorin [K04660]
- VCAN (104365673): versican core protein isoform X1 [K06793]
- ELN (116964401): elastin isoform X1 [K14211]
- COL6A1 (104359408): collagen alpha-1(VI) chain [K06238]
- COL6A2 (104361293): collagen alpha-2(VI) chain isoform X1 [K06238]
- COL6A3 (104365958): collagen alpha-3(VI) chain isoform X1 [K06238]
- 104369238: collagen alpha-4(VI) chain-like [K06238]
- THBS1 (104362883): thrombospondin-1 [K16857]
- THBS2 (104358389): thrombospondin-2 [K04659]
- THBS4 (104359180): thrombospondin-4 [K04659]
- THBS3 (104359537): thrombospondin-3 isoform X1 [K04659]
- COMP (104365884): cartilage oligomeric matrix protein [K04659]
- FBN1 (104357485): fibrillin-1 [K06825]
- FBN2 (104364416): fibrillin-2 [K23342]
- FBN3 (104365059): LOW QUALITY PROTEIN: fibrillin-3 [K23342]
- COL4A4 (104357014): collagen alpha-4(IV) chain [K06237]
- COL4A6 (104359576): collagen alpha-6(IV) chain isoform X1 [K06237]
- COL4A2 (104361191): collagen alpha-2(IV) chain [K06237]
- COL4A1 (104362194): collagen alpha-1(IV) chain [K06237]
- COL4A5 (104363761): collagen alpha-5(IV) chain isoform X1 [K06237]
- COL4A3 (104368844): collagen alpha-3(IV) chain [K06237]
- FBLN2 (104358965): fibulin-2 [K17307]
- FBLN1 (104365126): fibulin-1 isoform X3 [K17307]
- HSPG2 (116959522): basement membrane-specific heparan sulfate proteoglycan core protein isoform X1 [K06255]
- NID1 (104359458): nidogen-1 [K06826]
- NID2 (116960988): nidogen-2 isoform X1 [K06826]
- FN1 (104365509): LOW QUALITY PROTEIN: fibronectin [K05717]
- SDC1 (104357324): syndecan-1 [K06257]
- SDC2 (104367731): syndecan-2 [K16336]
- SDC3 (104365262): syndecan-3 [K16337]
- SDC4 (104359850): syndecan-4 [K16338]
- AGRN (104360213): agrin isoform X1 [K06254]
- 104357555: desmocollin-2 isoform X1 [K07601]
- DSG2 (104357017): desmoglein-2 [K07597]
- PKP2 (104360685): plakophilin-2 [K12642]
- JUP (116963969): junction plakoglobin [K10056]
- DSP (104363522): desmoplakin isoform X1 [K10381]
- VIM (104356309): vimentin [K07606]
- DES (116959593): desmin [K07610]
- LAMA1 (104358428): laminin subunit alpha-1 isoform X1 [K05637]
- LAMA2 (104358901): laminin subunit alpha-2 isoform X1 [K05637]
- ITGA1 (104359738): integrin alpha-1 isoform X1 [K06480]
- ITGA2 (104368089): integrin alpha-2 [K06481]
- ITGA2B (116963029): integrin alpha-IIb [K06476]
- ITGA4 (104361571): integrin alpha-4 [K06483]
- ITGA6 (104360353): integrin alpha-6 isoform X1 [K06485]
- ITGA7 (116964422): integrin alpha-7 isoform X1 [K06583]
- ITGA8 (104364437): integrin alpha-8 isoform X1 [K06584]
- ITGA9 (104362130): integrin alpha-9 [K06585]
- ITGA10 (116958944): integrin alpha-10 isoform X1 [K06586]
- ITGA11 (104362618): integrin alpha-11 isoform X2 [K06587]
- ITGAV (104359750): integrin alpha-V [K06487]
- ITGB1 (104368014): integrin beta-1 [K05719]
- ITGB3 (104358809): integrin beta-3 [K06493]
- ITGB4 (104368459): integrin beta-4 isoform X1 [K06525]
- ITGB5 (104368915): LOW QUALITY PROTEIN: integrin beta-5 [K06588]
- ITGB6 (104363648): integrin beta-6 [K06589]
- ITGB8 (104362704): integrin beta-8 [K06591]
- TLN1 (104361229): talin-1 isoform X1 [K06271]
- TLN2 (104366443): talin-2 [K06271]
- VCL (104362209): vinculin isoform X1 [K05700]
- ACTN2 (104361483): alpha-actinin-2 isoform X1 [K21073]
- 104356423: actin, cytoplasmic type 5 [K05692]
- ACTB (104367006): actin, cytoplasmic 1 [K05692]
- ACTG1 (104367721): LOW QUALITY PROTEIN: actin, cytoplasmic 2 [K05692]
- ACTG2 (116959720): actin, gamma-enteric smooth muscle [K12315]
- DAG1 (104368157): dystroglycan [K06265]
- SGCE (104364760): epsilon-sarcoglycan isoform X1 [K27061]
- SGCB (104360074): beta-sarcoglycan isoform X1 [K12566]
- SGCD (104362574): delta-sarcoglycan isoform X1 [K12563]
- SGCG (104364994): gamma-sarcoglycan isoform X1 [K12564]
- SGCZ (104359523): zeta-sarcoglycan isoform X1 [K27062]
- SSPN (104364868): sarcospan isoform X1 [K22194]
- DMD (104360725): dystrophin isoform X1 [K10366]
- SNTA1 (116964308): alpha-1-syntrophin [K24063]
- SNTB1 (104368037): beta-1-syntrophin [K24064]
- SNTB2 (116960378): beta-2-syntrophin [K24064]
- DTNA (104361472): dystrobrevin alpha isoform X1 [K26998]
- ATP1A1 (104360151): sodium/potassium-transporting ATPase subunit alpha-1 [K01539; EC 7.2.2.13]
- 116959234: sodium/potassium-transporting ATPase subunit alpha-2 isoform X1 [K01539; EC 7.2.2.13]
- ATP1B4 (104359837): protein ATP1B4 [K01540]
- ATP1B3 (104364562): sodium/potassium-transporting ATPase subunit beta-3 isoform X2 [K01540]
- ATP1B1 (104365208): sodium/potassium-transporting ATPase subunit beta-1 [K01540]
- ANK3 (104358656): ankyrin-3 isoform X1 [K09259]
- SPTAN1 (104360313): spectrin alpha chain, non-erythrocytic 1 isoform X1 [K06114]
- SPTBN1 (104365519): spectrin beta chain, non-erythrocytic 1 isoform X3 [K06115]
- SPTBN5 (104365818): spectrin beta chain, non-erythrocytic 5 isoform X1 [K06115]
- CSRP1 (104361456): cysteine and glycine-rich protein 1 [K09377]
- CSRP2 (104365457): cysteine and glycine-rich protein 2 [K09377]
- CSRP3 (104367049): cysteine and glycine-rich protein 3 isoform X1 [K09377]
- 104355877: myosin heavy chain, skeletal muscle, adult isoform X1 [K24220]
- 104356386: myosin heavy chain, skeletal muscle, adult isoform X1 [K24220]
- 104356479: myosin heavy chain, skeletal muscle, adult isoform X1 [K24220]
- 104358057: myosin-1B isoform X1 [K24220]
- MYH7B (104363905): myosin-7B [K24220]
- MYH15 (104365416): myosin-15 [K24220]
- 104367770: myosin-1B-like isoform X1 [K24220]
- 104368233: myosin heavy chain, skeletal muscle, adult [K24220]
- 116962928: myosin heavy chain, skeletal muscle, adult [K24220]
- 122154374: myosin-1B-like isoform X1 [K24220]
- 122154394: myosin heavy chain, skeletal muscle, adult-like isoform X1 [K24220]
- MYH11 (104358245): myosin-11 isoform X1 [K10352]
- MYH9 (104360868): myosin-9 [K10352]
- MYH10 (104368979): myosin-10 isoform X1 [K10352]
- MYL1 (104360847): myosin light chain 1/3, skeletal muscle isoform isoform X1 [K05738]
- MYL3 (104363801): myosin light chain 3 isoform X1 [K12749]
- MYL4 (104362733): myosin light chain 4 [K12750]
- MYL2 (104362641): myosin regulatory light chain 2, ventricular/cardiac muscle isoform [K10351]
- MYL7 (116961196): myosin regulatory light chain 2, atrial isoform [K12754]
- MYL9 (104367727): myosin regulatory light polypeptide 9 [K12755]
- MYBPC1 (104360489): LOW QUALITY PROTEIN: myosin-binding protein C, slow-type [K12557]
- MYBPC3 (104362482): myosin-binding protein C, cardiac-type [K12568]
- MYBPH (104365071): myosin-binding protein H [K24494]
- ACTA1 (104368162): actin, alpha skeletal muscle [K10354]
- ACTC1 (104363846): actin, alpha cardiac muscle 1 [K12314]
- 104364034: actin, alpha skeletal muscle B isoform X1 [K12314]
- TNNC1 (104361997): troponin C, slow skeletal and cardiac muscles [K05865]
- TNNI1 (104363923): troponin I, slow skeletal muscle [K10371]
- TNNC2 (116962523): troponin C, skeletal muscle [K12042]
- TNNI2 (104356421): troponin I, fast skeletal muscle [K12043]
- TNNT3 (104365001): troponin T, fast skeletal muscle [K12046]
- TNNT2 (104363922): troponin T, cardiac muscle [K12045]
- TPM1 (104361565): tropomyosin alpha-1 chain isoform X1 [K10373]
- TPM2 (116961389): tropomyosin beta chain isoform X7 [K10374]
- TPM3 (104356577): tropomyosin alpha-3 chain isoform X1 [K09290]
- TPM4 (104367947): tropomyosin alpha-4 chain isoform X1 [K10375]
- TTN (104364258): titin [K12567; EC 2.7.11.1]
- MYOT (104358420): myotilin isoform X1 [K19875]
- TCAP (116962921): telethonin [K19879]
- SYNPO2 (104361031): synaptopodin-2 isoform X1 [K24066]
- NEB (104360840): nebulin [K18267]
- NEBL (104365741): nebulette isoform X1 [K25865]
- MYOZ1 (104360670): myozenin-1 isoform X1 [K26050]
- MYOZ2 (104361030): myozenin-2 [K26050]
- MYOZ3 (104364008): myozenin-3 [K26050]
- PDLIM1 (104356984): PDZ and LIM domain protein 1 isoform X1 [K23353]
- PDLIM3 (104368908): PDZ and LIM domain protein 3 isoform X2 [K23353]
- PDLIM2 (116963642): PDZ and LIM domain protein 2 isoform X1 [K23353]
- PDLIM4 (116964941): PDZ and LIM domain protein 4 [K23353]
- CAPZA1 (104356051): F-actin-capping protein subunit alpha-1 [K10364]
- CAPZA2 (104361899): F-actin-capping protein subunit alpha-2 [K10364]
- CAPZA3 (104364818): LOW QUALITY PROTEIN: F-actin-capping protein subunit alpha-3 [K10364]
- CAPZB (104360143): F-actin-capping protein subunit beta isoform X3 [K10365]
- XIRP1 (104362888): xin actin-binding repeat-containing protein 1 [K27381]
- NRAP (104357889): nebulin-related-anchoring protein isoform X1 [K24421]
- MYPN (104365057): myopalladin [K22028]
- LDB3 (104358945): LIM domain-binding protein 3 isoform X1 [K19867]
- PDLIM5 (104362637): PDZ and LIM domain protein 5 isoform X3 [K19867]
- PDLIM7 (104365577): PDZ and LIM domain protein 7 [K19867]
- TMOD2 (104356925): tropomodulin-2 [K10370]
- TMOD1 (104357122): tropomodulin-1 isoform X1 [K10370]
- 104365297: tropomodulin-3 isoform X1 [K10370]
- TMOD4 (116963752): tropomodulin-4 [K10370]
- 122152617: tropomodulin-4-like [K10370]
- ZYX (104368415): zyxin [K06273]
- FHL1 (104366068): four and a half LIM domains protein 1 isoform X1 [K14365]
- FHL2 (104369304): four and a half LIM domains protein 2 [K14380]
- FHL3 (104368125): four and a half LIM domains protein 3 [K24414]
- CUNH10orf71 (104363319): cardiac-enriched FHL2-interacting protein [K28413]
- LMOD3 (104361275): leiomodin-3 [K22030]
- LMOD2 (104362082): leiomodin-2 [K22030]
- LMOD1 (104367543): leiomodin-1 [K22030]
- ANKRD1 (104360097): ankyrin repeat domain-containing protein 1 [K21433]
- ANKRD2 (104365172): ankyrin repeat domain-containing protein 2 isoform X1 [K21434]
- FMNL2 (104363064): formin-like protein 2 isoform X1 [K23957]
- FMNL1 (116963128): formin-like protein 1 isoform X1 [K23957]
- FMNL3 (116963189): LOW QUALITY PROTEIN: formin-like protein 3 [K23957]
- 104356875: inverted formin-2 isoform X1 [K23958]
- 122154004: inverted formin-2-like [K23958]
- DAAM1 (104362684): disheveled-associated activator of morphogenesis 1 isoform X1 [K04512]
- DAAM2 (104364390): disheveled-associated activator of morphogenesis 2 isoform X1 [K04512]
- DIAPH2 (104369169): protein diaphanous homolog 2 isoform X1 [K05741]
- DIAPH3 (104366779): protein diaphanous homolog 3 [K05745]
- FMN2 (104361055): formin-2 [K02184]
- MYOM1 (104358406): myomesin-1 isoform X2 [K24495]
- MYOM2 (104361900): myomesin-2 [K24495]
- MYOM3 (104369278): myomesin-3 [K24495]
- ENO1 (104359081): alpha-enolase [K01689; EC 4.2.1.11]
- ENO2 (104366982): gamma-enolase [K01689; EC 4.2.1.11]
- ANK2 (104358638): ankyrin-2 isoform X1 [K09255]
- CKM (116964590): creatine kinase M-type [K27382; EC 2.7.3.2]
- TRIM54 (116965193): tripartite motif-containing protein 54 isoform X1 [K10653]
- TRIM55 (104367937): tripartite motif-containing protein 55 isoform X1 [K10654]
- TRIM63 (116964267): E3 ubiquitin-protein ligase TRIM63 [K10655; EC 2.3.2.27]
- AMPD1 (104364595): AMP deaminase 1 [K01490; EC 3.5.4.6]
- AMPD3 (104365420): AMP deaminase 3 isoform X1 [K01490; EC 3.5.4.6]
- AMPD2 (116962240): AMP deaminase 2 isoform X1 [K01490; EC 3.5.4.6]
- OBSCN (104357608): obscurin [K17531; EC 2.7.11.1]
- CAPN3 (104359490): calpain-3 isoform X1 [K08573; EC 3.4.22.54]
- PLEC (116962908): LOW QUALITY PROTEIN: plectin [K10388]
- SYNE3 (104368339): nesprin-3 isoform X1 [K21761]
- SYNE1 (104357396): LOW QUALITY PROTEIN: nesprin-1 [K19326]
- SYNE2 (104366481): nesprin-2 isoform X1 [K19346]
- SUN1 (104361990): SUN domain-containing protein 1 isoform X1 [K19347]
- SUN2 (116962600): SUN domain-containing protein 2 isoform X1 [K19347]
- TMEM43 (104365834): transmembrane protein 43 [K27488]
- LBR (104357415): delta(14)-sterol reductase LBR [K19532; EC 1.3.1.70]
- LMNA (116960519): lamin [K12641]
- LMNB2 (104361786): lamin-B2 [K07611]
- LMNB1 (104368484): LOW QUALITY PROTEIN: lamin-B1 [K07611]
- 104368837: lamin-L(III) isoform X1 [K07611]
